# Pantothenate and CoA biosynthesis - Actinobacillus lignieresii
KEGG pathway alig00770
Organism: Actinobacillus lignieresii (Prokaryotes > Bacteria > other Gammaproteobacteria > Actinobacillus)
The steps and any description are KEGG's general ones. This genome's genes are matched to them by orthology.
Class: Metabolism > Metabolism of cofactors and vitamins

## Coenzyme A biosynthesis, pantothenate => CoA (module M00120, complete in this genome)
(1) Pantothenate => D-4'-Phosphopantothenate. ATP + Pantothenate <=> ADP + D-4'-Phosphopantothenate (R03018, EC 2.7.1.33). Catalysed by type I pantothenate kinase: coaA (NCTC10568_01854).
(2) D-4'-Phosphopantothenate => (R)-4'-Phosphopantothenoyl-L-cysteine. CTP + D-4'-Phosphopantothenate + L-Cysteine <=> CMP + Diphosphate + (R)-4'-Phosphopantothenoyl-L-cysteine (R04231, EC 6.3.2.5). Catalysed by phosphopantothenoylcysteine decarboxylase / phosphopantothenate---cysteine ligase: dfp (NCTC10568_02365).
(3) (R)-4'-Phosphopantothenoyl-L-cysteine => Pantetheine 4'-phosphate. (R)-4'-Phosphopantothenoyl-L-cysteine <=> Pantetheine 4'-phosphate + CO2 (R03269, EC 4.1.1.36). Catalysed by phosphopantothenoylcysteine decarboxylase / phosphopantothenate---cysteine ligase: dfp.
(4) Pantetheine 4'-phosphate <=> Dephospho-CoA. ATP + Pantetheine 4'-phosphate <=> Diphosphate + Dephospho-CoA (R03035, EC 2.7.7.3). Catalysed by pantetheine-phosphate adenylyltransferase: coaD (NCTC10568_01417).
(5) Dephospho-CoA => CoA. ATP + Dephospho-CoA <=> ADP + CoA (R00130, EC 2.7.1.24). Catalysed by dephospho-CoA kinase: coaE (NCTC10568_00420).

## Further reactions
- L-Valine <=> 3-Methyl-2-oxobutanoic acid. L-Valine + 2-Oxoglutarate <=> 3-Methyl-2-oxobutanoic acid + L-Glutamate (R01214, EC 2.6.1.42). Catalysed by branched-chain amino acid aminotransferase: ilvE_1 (NCTC10568_00081), ilvE_2 (NCTC10568_00082).
- 3-Aminopropanal => beta-Alanine. 3-Aminopropanal + NAD+ + H2O <=> beta-Alanine + NADH + H+ (R00904, EC 1.2.1.3). Catalysed by aldehyde dehydrogenase (NAD+): aldA_2 (NCTC10568_02409).
- Pantetheine 4'-phosphate <=> Dephospho-CoA. Dephospho-CoA + H2O <=> Pantetheine 4'-phosphate + AMP (R03036, EC 3.6.1.9). Catalysed by nucleoside triphosphate diphosphatase: mazG (NCTC10568_00825).
- CoA + Apo-[acyl-carrier protein] => Acyl-carrier protein + Adenosine 3',5'-bisphosphate. CoA + Apo-[acyl-carrier protein] <=> Adenosine 3',5'-bisphosphate + Acyl-carrier protein (R01625, EC 2.7.8.-). Catalysed by 4'-phosphopantetheinyl transferase: NCTC10568_02340.
- Pyruvate => (S)-2-Acetolactate. (S)-2-Acetolactate + CO2 <=> 2 Pyruvate (R00226, EC 2.2.1.6). Catalysed by acetolactate synthase I/II/III large subunit: ilvG (NCTC10568_00117), ilvI (NCTC10568_00707); acetolactate synthase I/III small subunit: ilvH (NCTC10568_00706); acetolactate synthase II small subunit: ilvM (NCTC10568_00116).
- (S)-2-Acetolactate => (R)-2,3-Dihydroxy-3-methylbutanoate. (R)-2,3-Dihydroxy-3-methylbutanoate + NADP+ <=> (S)-2-Acetolactate + NADPH + H+ (R04439, EC 1.1.1.86). Catalysed by ketol-acid reductoisomerase: ilvC (NCTC10568_02250).
- (R)-2,3-Dihydroxy-3-methylbutanoate => 3-Methyl-2-oxobutanoic acid. (R)-2,3-Dihydroxy-3-methylbutanoate <=> 3-Methyl-2-oxobutanoic acid + H2O (R04441, EC 4.2.1.9). Catalysed by dihydroxy-acid dehydratase: ilvD (NCTC10568_00115).
- Pantetheine => Pantetheine 4'-phosphate. ATP + Pantetheine <=> ADP + Pantetheine 4'-phosphate (R02971, EC 2.7.1.33). Catalysed by type I pantothenate kinase: coaA.
- N-((R)-Pantothenoyl)-L-cysteine => (R)-4'-Phosphopantothenoyl-L-cysteine. ATP + N-((R)-Pantothenoyl)-L-cysteine <=> ADP + (R)-4'-Phosphopantothenoyl-L-cysteine (R04391, EC 2.7.1.33). Catalysed by type I pantothenate kinase: coaA.

## Modules complete in this genome
- Valine/isoleucine biosynthesis, pyruvate => valine / 2-oxobutanoate => isoleucine (M00019)
- Coenzyme A biosynthesis, pantothenate => CoA (M00120)
